A KEGG organism pathway
Organism: Streptomyces inhibens (Prokaryotes > Bacteria > Actinomycetota > Streptomyces)
Genes are placed on KEGG's reference pathway by orthology. The organism may not use every step.

## Reactions
3-Cyano-L-alanine => gamma-Glutamyl-beta-cyanoalanine. 3-Cyano-L-alanine + L-Glutamate <=> gamma-Glutamyl-beta-cyanoalanine + H2O (R03970, EC 2.3.2.2). Catalysed by gamma-glutamyltranspeptidase / glutathione hydrolase: ggt (KI385_35650), KI385_35725.
3-Aminopropiononitrile => gamma-Glutamyl-beta-aminopropiononitrile. 3-Aminopropiononitrile + L-Glutamate <=> gamma-Glutamyl-beta-aminopropiononitrile + H2O (R03971, EC 2.3.2.2). Catalysed by gamma-glutamyltranspeptidase / glutathione hydrolase: ggt, KI385_35725.
Dhurrin => (S)-4-Hydroxymandelonitrile. Dhurrin + H2O <=> (S)-4-Hydroxymandelonitrile + beta-D-Glucose (R10035, EC 3.2.1.21). Catalysed by beta-glucosidase: KI385_15195; beta-glucosidase: KI385_08190, KI385_16000, KI385_39195.
Glycine <=> L-Serine. 5,10-Methylenetetrahydrofolate + Glycine + H2O <=> Tetrahydrofolate + L-Serine (R00945, EC 2.1.2.1). Catalysed by glycine hydroxymethyltransferase: KI385_05990, KI385_28105, KI385_30455, KI385_31005.
Prunasin => Mandelonitrile. Prunasin + H2O <=> Mandelonitrile + D-Glucose (R02558, EC 3.2.1.21). Catalysed by beta-glucosidase: KI385_15195; beta-glucosidase: KI385_08190, KI385_16000, KI385_39195.
Amygdalin => Prunasin. Prunasin + D-Glucose <=> Amygdalin + H2O (R02985, EC 3.2.1.21). Catalysed by beta-glucosidase: KI385_15195; beta-glucosidase: KI385_08190, KI385_16000, KI385_39195.
Lotaustralin => (2R)-2-Hydroxy-2-methylbutanenitrile. Lotaustralin + H2O <=> (2R)-2-Hydroxy-2-methylbutanenitrile + beta-D-Glucose (R10039, EC 3.2.1.21). Catalysed by beta-glucosidase: KI385_15195; beta-glucosidase: KI385_08190, KI385_16000, KI385_39195.
Linamarin => Acetone cyanohydrin. Linamarin + H2O <=> Acetone cyanohydrin + beta-D-Glucose (R10040, EC 3.2.1.21). Catalysed by beta-glucosidase: KI385_15195; beta-glucosidase: KI385_08190, KI385_16000, KI385_39195.

The pathway described above: Cyanoamino acid metabolism - Streptomyces inhibens
KEGG pathway sine00460
Class: Metabolism > Metabolism of other amino acids
